MapMan bin: RNA biosynthesis > RNA polymerase II-dependent transcription > transcription co-activation > TAF module shared with SAGA/TFIId complexes > component TAF12
Species: Zea mays
Database: MapMan bin assignment (MapMan store resource 537)
Identifier: 15.3.4.1.5
Parent bin: RNA biosynthesis > RNA polymerase II-dependent transcription > transcription co-activation > TAF module shared with SAGA/TFIId complexes

Genes assigned to this bin (3):
- LOC103650984 (transcription initiation factor TFIID subunit 12)
- LOC100383633 (transcription associated factor1)
- LOC100275267 (uncharacterized LOC100275267)
